EMBL GEMs Clostridium homopropionicum DSM 5847: Tyrosine, Tryptophan, and Phenylalanine Metabolism
Organism: Clostridium homopropionicum DSM 5847
22 reactions and 27 genes.
The model file names no subsystems; reactions are grouped by the subsystem or pathway that their identifiers have in BiGG, VMH, KEGG or MetaCyc, so a group may be only a fragment of its pathway.

1. 3-deoxy-D-arabino-heptulosonate 7-phosphate synthetase, EC 2.5.1.54
   D-Erythrose 4-phosphate + H2O + Phosphoenolpyruvate -> 2-Dehydro-3-deoxy-D-arabino-heptonate 7-phosphate + Phosphate  (cytosol)
   Genes: WP_052222108.1 or WP_052222360.1

2. 3-dehydroquinate synthase, EC 4.2.3.4
   2-Dehydro-3-deoxy-D-arabino-heptonate 7-phosphate -> 3-Dehydroquinate + Phosphate  (cytosol)
   Genes: WP_052221825.1

3. 3-dehydroquinate dehydratase, irreversible, EC 4.2.1.10
   3-Dehydroquinate -> 3-Dehydroshikimate + H2O  (cytosol)
   Genes: WP_052222100.1

4. Shikimate dehydrogenase, EC 1.1.1.282
   3-Dehydroshikimate + H+ + NADPH <-> NADP+ + Shikimate  (cytosol)
   Genes: WP_074782882.1

5. Shikimate kinase, EC 2.7.1.71
   ATP + Shikimate -> ADP + H+ + Shikimate 5-phosphate  (cytosol)
   Genes: WP_052222101.1

6. 3-phosphoshikimate 1-carboxyvinyltransferase, EC 2.5.1.19
   Phosphoenolpyruvate + Shikimate 5-phosphate <-> 5-O-(1-Carboxyvinyl)-3-phosphoshikimate + Phosphate  (cytosol)
   Genes: WP_052222105.1

7. Chorismate synthase, EC 4.2.3.5
   5-O-(1-Carboxyvinyl)-3-phosphoshikimate -> Chorismate + Phosphate  (cytosol)
   Genes: WP_052222104.1

8. Anthranilate synthase, EC 4.1.3.27
   Chorismate + L-Glutamine -> Anthranilate + L-Glutamate + H+ + Pyruvate  (cytosol)
   Genes: WP_052221107.1 or (WP_052221107.1 and WP_052221108.1)

9. Anthranilate phosphoribosyltransferase, EC 2.4.2.18
   Anthranilate + 5-Phospho-alpha-D-ribose 1-diphosphate -> Diphosphate + N-(5-Phospho-D-ribosyl)anthranilate  (cytosol)
   Genes: WP_052221106.1 or WP_052221107.1

10. Phosphoribosylanthranilate isomerase (irreversible), EC 5.3.1.24
   N-(5-Phospho-D-ribosyl)anthranilate -> 1-(2-Carboxyphenylamino)-1-deoxy-D-ribulose 5-phosphate  (cytosol)
   Genes: WP_052221104.1

11. Indole-3-glycerol-phosphate synthase, EC 4.1.1.48
   1-(2-Carboxyphenylamino)-1-deoxy-D-ribulose 5-phosphate + H+ -> C'-(3-Indolyl)-glycerol 3-phosphate + CO2 + H2O  (cytosol)
   Genes: WP_052221105.1

12. Tryptophan synthase (indoleglycerol phosphate), EC 4.2.1.20
   C'-(3-Indolyl)-glycerol 3-phosphate + L-Serine -> Glyceraldehyde 3-phosphate + H2O + L-Tryptophan  (cytosol)
   Genes: (WP_052220586.1 and WP_052221865.1) or (WP_052221865.1 and WP_052221866.1)

13. Tryptophan synthase (indoleglycerol phosphate), EC 4.2.1.20
   C'-(3-Indolyl)-glycerol 3-phosphate -> Glyceraldehyde 3-phosphate + Indole  (cytosol)
   Genes: WP_052221865.1

14. Tryptophan synthase (indole), EC 4.2.1.20
   Indole + L-Serine -> H2O + L-Tryptophan  (cytosol)
   Genes: WP_052220586.1 or WP_052221866.1

15. Phenylalanine transaminase, EC 2.6.1.9
   2-Oxoglutarate + L-Phenylalanine <-> L-Glutamate + Phenylpyruvate  (cytosol)
   Genes: WP_052219745.1 or WP_052219815.1 or WP_052220079.1 or WP_052220274.1 or WP_052220391.1 or WP_052222246.1 or WP_052222811.1

16. Tyrosine transaminase, EC 2.6.1.1, 2.6.1.5, 2.6.1.57
   2-Oxoglutarate + L-Tyrosine <-> 3-(4-Hydroxyphenyl)pyruvate + L-Glutamate  (cytosol)
   Genes: WP_052219815.1 or WP_052220079.1 or WP_052220391.1 or WP_052222246.1 or WP_052222811.1

17. Indolepyruvate ferredoxin oxidoreductase (hydroxyphenylpyvurate)
   3-(4-Hydroxyphenyl)pyruvate + CoA + Ferredoxin (oxidized form 4:2) <-> CO2 + H+ + 4 Hydroxyphenylacetyl CoA C29H42N7O18P3S + Ferredoxin (reduced form 4:2)  (cytosol)
   Genes: WP_052222775.1 and WP_052222776.1

18. Indolepyruvate ferredoxin oxidoreductase (phenylpyvurate)
   CoA + Phenylpyruvate + Ferredoxin (oxidized form 4:2) <-> CO2 + H+ + Phenylacetyl-CoA + Ferredoxin (reduced form 4:2)  (cytosol)
   Genes: WP_052222775.1 and WP_052222776.1

19. Indolepyruvate ferredoxin oxidoreductase
   CoA + Indolepyruvate + Ferredoxin (oxidized form 4:2) <-> CO2 + H+ + Ferredoxin (reduced form 4:2) + S-2-(indol-3-yl)acetyl-CoA  (cytosol)
   Genes: WP_052222775.1 and WP_052222776.1

20. Chorismate mutase, EC 5.4.99.5
   Chorismate -> Prephenate  (cytosol)
   Genes: WP_052222103.1 or WP_052222108.1 or WP_082204375.1

21. Prephenate dehydratase, EC 4.2.1.91
   H+ + Prephenate -> CO2 + H2O + Phenylpyruvate  (cytosol)
   Genes: WP_052222103.1

22. Indole 3 pyruvate decarboxylase, EC 4.1.1.74
   H+ + Indolepyruvate <-> CO2 + Indole 3 acetaldehyde  (cytosol)

Genes: WP_052221106.1, WP_052221107.1, WP_052221108.1, WP_052222103.1, WP_052222108.1, WP_082204375.1, WP_052222104.1, WP_052222360.1, WP_052221825.1, WP_052222100.1, WP_052221105.1, WP_052222775.1, WP_052222776.1, WP_052219745.1, WP_052219815.1, WP_052220079.1, WP_052220274.1, WP_052220391.1, WP_052222246.1, WP_052222811.1, WP_052221104.1, WP_052222105.1, WP_074782882.1, WP_052222101.1, WP_052220586.1, WP_052221865.1, WP_052221866.1